Flavobacterium_frigidarium_S25_bc21__testmultiplegenomes.RAST.fbamodel (TheMEMOLab/SalmonMicrobialGenomeAtlas_SMGA): Fatty acid biosynthesis
Organism: Flavobacterium frigidarium
34 reactions and 19 genes.
The model file names no subsystems; reactions are grouped by the subsystem or pathway that their identifiers have in BiGG, VMH, KEGG or MetaCyc, so a group may be only a fragment of its pathway.

- (R)-3-Hydroxyoctanoyl-[acyl-carrier protein] <=> H2O + (2E)-Octenoyl-[acp] in the cytosol_0. (3R)-3-Hydroxybutanoyl-[acyl-carrier-protein] hydro-lyase (EC 2.3.1.85, 2.3.1.86, 4.2.1.58), encoded by Flavobacterium_frigidarium_S25_bc21__testmultiplegenomes.RAST.CDS.3261 or Flavobacterium_frigidarium_S25_bc21__testmultiplegenomes.RAST.CDS.65.
- NADH + H+ + (2E)-Octenoyl-[acp] => NAD + Octanoyl-ACP in the cytosol_0. Octanoyl acyl carrier protein malonyl CoA C acyltransferasedecarboxylating oxoacyl and enoyl reducing (EC 1.3.1.9, 2.3.1.86), encoded by Flavobacterium_frigidarium_S25_bc21__testmultiplegenomes.RAST.CDS.2878 or Flavobacterium_frigidarium_S25_bc21__testmultiplegenomes.RAST.CDS.2882.
- Octanoyl-ACP + Malonyl-acyl-carrierprotein- => CO2 + 3-oxodecanoyl-acp + ACP in the cytosol_0. Octanoyl acyl carrier protein malonyl acyl carrier protein C acyltransferase decarboxylating (EC 2.3.1.179, 2.3.1.180, 2.3.1.41), encoded by Flavobacterium_frigidarium_S25_bc21__testmultiplegenomes.RAST.CDS.3262 or (Flavobacterium_frigidarium_S25_bc21__testmultiplegenomes.RAST.CDS.1865 or Flavobacterium_frigidarium_S25_bc21__testmultiplegenomes.RAST.CDS.1533).
- NADP + (R)-3-Hydroxydecanoyl-[acyl-carrier protein] <=> NADPH + H+ + 3-oxodecanoyl-acp in the cytosol_0. (3R)-3-Hydroxydecanoyl-[acyl-carrier-protein]:NADP+ oxidoreductase (EC 1.1.1.100, 2.3.1.85, 2.3.1.86), encoded by Flavobacterium_frigidarium_S25_bc21__testmultiplegenomes.RAST.CDS.57.
- CoA + H+ + hexadecanoyl-acp <=> Palmitoyl-CoA + ACP in the cytosol_0. Acyl carrier protein acetyltransferase, encoded by Flavobacterium_frigidarium_S25_bc21__testmultiplegenomes.RAST.CDS.2225.
- H+ + Malonyl-CoA + ACP <=> CoA + Malonyl-acyl-carrierprotein- in the cytosol_0. Malonyl CoA acyl carrier protein S malonyltransferase (EC 2.3.1.39, 2.3.1.85, 2.3.1.86), encoded by (Flavobacterium_frigidarium_S25_bc21__testmultiplegenomes.RAST.CDS.1866 or Flavobacterium_frigidarium_S25_bc21__testmultiplegenomes.RAST.CDS.3263) or Flavobacterium_frigidarium_S25_bc21__testmultiplegenomes.RAST.CDS.2225.
- Butyryl-ACP + Malonyl-acyl-carrierprotein- => CO2 + 3-Oxohexanoyl-[acp] + ACP in the cytosol_0. butyryl acyl carrier protein malonyl acyl carrier protein C acyltransferase decarboxylating (EC 2.3.1.179, 2.3.1.180, 2.3.1.41), encoded by Flavobacterium_frigidarium_S25_bc21__testmultiplegenomes.RAST.CDS.3262 or (Flavobacterium_frigidarium_S25_bc21__testmultiplegenomes.RAST.CDS.1865 or Flavobacterium_frigidarium_S25_bc21__testmultiplegenomes.RAST.CDS.1533).
- NADP + D-3-Hydroxyhexanoyl-[acp] <=> NADPH + 3-Oxohexanoyl-[acp] in the cytosol_0. (3R)-3-Hydroxyhexanoyl-[acyl-carrier-protein]:NADP+ oxidoreductase (EC 1.1.1.100, 2.3.1.85, 2.3.1.86), encoded by Flavobacterium_frigidarium_S25_bc21__testmultiplegenomes.RAST.CDS.57.
- Acetyl-CoA + ACP <=> CoA + Acetyl-ACP in the cytosol_0. acetyl-CoA:[acyl-carrier-protein] S-acetyltransferase (EC 2.3.1.179, 2.3.1.180, 2.3.1.38), encoded by Flavobacterium_frigidarium_S25_bc21__testmultiplegenomes.RAST.CDS.1866 or Flavobacterium_frigidarium_S25_bc21__testmultiplegenomes.RAST.CDS.3263.
- Malonyl-acyl-carrierprotein- + Acetyl-ACP => CO2 + Acetoacetyl-ACP + ACP in the cytosol_0. Acyl acyl carrier protein malonyl acyl carrier protein C acyltransferase decarboxylating (EC 2.3.1.179, 2.3.1.180, 2.3.1.41), encoded by Flavobacterium_frigidarium_S25_bc21__testmultiplegenomes.RAST.CDS.3262 or (Flavobacterium_frigidarium_S25_bc21__testmultiplegenomes.RAST.CDS.1533 or Flavobacterium_frigidarium_S25_bc21__testmultiplegenomes.RAST.CDS.1865).
- NADP + (R)-3-Hydroxybutanoyl-[acyl-carrier protein] <=> NADPH + Acetoacetyl-ACP in the cytosol_0. (3R)-3-Hydroxybutanoyl-[acyl-carrier protein]:NADP+ oxidoreductase (EC 1.1.1.100, 2.3.1.85, 2.3.1.86), encoded by Flavobacterium_frigidarium_S25_bc21__testmultiplegenomes.RAST.CDS.57.
- H+ + Hexanoyl-ACP + Malonyl-acyl-carrierprotein- => CO2 + 3-oxooctanoyl-acp + ACP in the cytosol_0. hexanoyl acyl carrier protein malonyl acyl carrier protein C acyltransferase decarboxylating (EC 2.3.1.179, 2.3.1.180, 2.3.1.41), encoded by Flavobacterium_frigidarium_S25_bc21__testmultiplegenomes.RAST.CDS.3262 or (Flavobacterium_frigidarium_S25_bc21__testmultiplegenomes.RAST.CDS.1533 or Flavobacterium_frigidarium_S25_bc21__testmultiplegenomes.RAST.CDS.1865).
- NADP + (R)-3-Hydroxyoctanoyl-[acyl-carrier protein] <=> NADPH + H+ + 3-oxooctanoyl-acp in the cytosol_0. (3R)-3-Hydroxyoctanoyl-[acyl-carrier-protein]:NADP+ oxidoreductase (EC 1.1.1.100, 2.3.1.85, 2.3.1.86), encoded by Flavobacterium_frigidarium_S25_bc21__testmultiplegenomes.RAST.CDS.57.
- Acetyl-CoA + Malonyl-acyl-carrierprotein- => CoA + CO2 + Acetoacetyl-ACP in the cytosol_0. FabH (EC 2.3.1.180), encoded by Flavobacterium_frigidarium_S25_bc21__testmultiplegenomes.RAST.CDS.1944 or Flavobacterium_frigidarium_S25_bc21__testmultiplegenomes.RAST.CDS.1015 or Flavobacterium_frigidarium_S25_bc21__testmultiplegenomes.RAST.CDS.1161.
- Decanoyl-ACP + Malonyl-acyl-carrierprotein- => CO2 + 3-oxododecanoyl-acp + ACP in the cytosol_0. Decanoyl acyl carrier protein malonyl acyl carrier protein C acyltransferase decarboxylating (EC 2.3.1.179, 2.3.1.180, 2.3.1.41), encoded by Flavobacterium_frigidarium_S25_bc21__testmultiplegenomes.RAST.CDS.3262 or (Flavobacterium_frigidarium_S25_bc21__testmultiplegenomes.RAST.CDS.1533 or Flavobacterium_frigidarium_S25_bc21__testmultiplegenomes.RAST.CDS.1865).
- NADP + D-3-Hydroxydodecanoyl-[acp] <=> NADPH + 3-oxododecanoyl-acp in the cytosol_0. (3R)-3-Hydroxydodecanoyl-[acyl-carrier-protein]:NADP+ oxidoreductase (EC 1.1.1.100, 2.3.1.85, 2.3.1.86), encoded by Flavobacterium_frigidarium_S25_bc21__testmultiplegenomes.RAST.CDS.57.
- Dodecanoyl-ACP + Malonyl-acyl-carrierprotein- => CO2 + 3-oxotetradecanoyl-acp + ACP in the cytosol_0. dodecanoyl acyl carrier protein malonyl acyl carrier protein C acyltransferase decarboxylating (EC 2.3.1.179, 2.3.1.180, 2.3.1.41), encoded by Flavobacterium_frigidarium_S25_bc21__testmultiplegenomes.RAST.CDS.3262 or (Flavobacterium_frigidarium_S25_bc21__testmultiplegenomes.RAST.CDS.1865 or Flavobacterium_frigidarium_S25_bc21__testmultiplegenomes.RAST.CDS.1533).
- NADP + HMA <=> NADPH + 3-oxotetradecanoyl-acp in the cytosol_0. 3R 3 Hydroxytetradecanoyl acyl carrier protein NADP plus oxidoreductase (EC 1.1.1.100, 2.3.1.85, 2.3.1.86), encoded by Flavobacterium_frigidarium_S25_bc21__testmultiplegenomes.RAST.CDS.57.
- Myristoyl-ACP + Malonyl-acyl-carrierprotein- => CO2 + 3-oxohexadecanoyl-acp + ACP in the cytosol_0. Tetradecanoyl acyl carrier protein malonyl acyl carrier protein C acyltransferase decarboxylating (EC 2.3.1.179, 2.3.1.180, 2.3.1.41), encoded by Flavobacterium_frigidarium_S25_bc21__testmultiplegenomes.RAST.CDS.3262 or (Flavobacterium_frigidarium_S25_bc21__testmultiplegenomes.RAST.CDS.1533 or Flavobacterium_frigidarium_S25_bc21__testmultiplegenomes.RAST.CDS.1865).
- NADP + R-3-hydroxypalmitoyl-acyl-carrierprotein- <=> NADPH + 3-oxohexadecanoyl-acp in the cytosol_0. (3R)-3-Hydroxypalmitoyl-[acyl-carrier-protein]:NADP+ oxidoreductase (EC 1.1.1.100, 2.3.1.85, 2.3.1.86), encoded by Flavobacterium_frigidarium_S25_bc21__testmultiplegenomes.RAST.CDS.57.
- (R)-3-Hydroxybutanoyl-[acyl-carrier protein] <=> H2O + But-2-enoyl-[acyl-carrier protein] in the cytosol_0. (3R)-3-Hydroxybutanoyl-[acyl-carrier-protein] hydro-lyase (EC 4.2.1.58), encoded by Flavobacterium_frigidarium_S25_bc21__testmultiplegenomes.RAST.CDS.3261 or Flavobacterium_frigidarium_S25_bc21__testmultiplegenomes.RAST.CDS.65.
- NADH + 2 H+ + But-2-enoyl-[acyl-carrier protein] => NAD + Butyryl-ACP in the cytosol_0. Butyryl acyl carrier protein malonyl CoA C acyltransferasedecarboxylating oxoacyl and enoyl reducing (EC 1.3.1.9, 2.3.1.86), encoded by Flavobacterium_frigidarium_S25_bc21__testmultiplegenomes.RAST.CDS.2878 or Flavobacterium_frigidarium_S25_bc21__testmultiplegenomes.RAST.CDS.2882.
- D-3-Hydroxyhexanoyl-[acp] <=> H2O + (2E)-Hexenoyl-[acp] in the cytosol_0. (3R)-3-Hydroxybutanoyl-[acyl-carrier-protein] hydro-lyase (EC 2.3.1.85, 2.3.1.86, 4.2.1.58), encoded by Flavobacterium_frigidarium_S25_bc21__testmultiplegenomes.RAST.CDS.3261 or Flavobacterium_frigidarium_S25_bc21__testmultiplegenomes.RAST.CDS.65.
- NADH + H+ + (2E)-Hexenoyl-[acp] => NAD + Hexanoyl-ACP in the cytosol_0. Hexanoyl acyl carrier protein malonyl CoA C acyltransferasedecarboxylating oxoacyl and enoyl reducing (EC 1.3.1.9, 2.3.1.86), encoded by Flavobacterium_frigidarium_S25_bc21__testmultiplegenomes.RAST.CDS.2878 or Flavobacterium_frigidarium_S25_bc21__testmultiplegenomes.RAST.CDS.2882.
- D-3-Hydroxydodecanoyl-[acp] <=> H2O + (2E)-Dodecenoyl-[acp] in the cytosol_0. (3R)-3-Hydroxybutanoyl-[acyl-carrier-protein] hydro-lyase (EC 2.3.1.85, 2.3.1.86, 4.2.1.58), encoded by Flavobacterium_frigidarium_S25_bc21__testmultiplegenomes.RAST.CDS.65 or Flavobacterium_frigidarium_S25_bc21__testmultiplegenomes.RAST.CDS.3261.
- NADH + 2 H+ + (2E)-Dodecenoyl-[acp] => NAD + Dodecanoyl-ACP in the cytosol_0. Dodecanoyl acyl carrier protein malonyl CoA C acyltransferasedecarboxylating oxoacyl and enoyl reducing (EC 1.3.1.9, 2.3.1.86), encoded by Flavobacterium_frigidarium_S25_bc21__testmultiplegenomes.RAST.CDS.2878 or Flavobacterium_frigidarium_S25_bc21__testmultiplegenomes.RAST.CDS.2882.
- ATP + Acetyl-CoA + H2CO3 => ADP + Phosphate + H+ + Malonyl-CoA in the cytosol_0. Acetyl-CoA:carbon-dioxide ligase (ADP-forming) (EC 6.4.1.2), encoded by Flavobacterium_frigidarium_S25_bc21__testmultiplegenomes.RAST.CDS.851 or Flavobacterium_frigidarium_S25_bc21__testmultiplegenomes.RAST.CDS.1262 or Flavobacterium_frigidarium_S25_bc21__testmultiplegenomes.RAST.CDS.762.
- NADH + 2 H+ + (2E)-Tetradecenoyl-[acp] => NAD + Myristoyl-ACP in the cytosol_0. Tetradecanoyl acyl carrier protein malonyl CoA C acyltransferasedecarboxylating oxoacyl and enoyl reducing (EC 1.3.1.9, 2.3.1.86), encoded by Flavobacterium_frigidarium_S25_bc21__testmultiplegenomes.RAST.CDS.2878 or Flavobacterium_frigidarium_S25_bc21__testmultiplegenomes.RAST.CDS.2882.
- R-3-hydroxypalmitoyl-acyl-carrierprotein- <=> H2O + (2E)-Hexadecenoyl-[acp] in the cytosol_0. (3R)-3-Hydroxypalmitoyl-[acyl-carrier-protein] hydro-lyase (EC 2.3.1.85, 2.3.1.86, 4.2.1.61), encoded by Flavobacterium_frigidarium_S25_bc21__testmultiplegenomes.RAST.CDS.65 or Flavobacterium_frigidarium_S25_bc21__testmultiplegenomes.RAST.CDS.3261.
- NADH + H+ + (2E)-Hexadecenoyl-[acp] => NAD + hexadecanoyl-acp in the cytosol_0. Hexadecanoyl acyl carrier protein malonyl CoA C acyltransferasedecarboxylating oxoacyl and enoyl reducing (EC 1.3.1.9, 2.3.1.86), encoded by Flavobacterium_frigidarium_S25_bc21__testmultiplegenomes.RAST.CDS.2878 or Flavobacterium_frigidarium_S25_bc21__testmultiplegenomes.RAST.CDS.2882.
- H2O + hexadecanoyl-acp => Palmitate + ACP in the cytosol_0. Oleoyl-[acyl-carrier-protein] hydrolase (EC 2.3.1.85, 3.1.2.14), encoded by Flavobacterium_frigidarium_S25_bc21__testmultiplegenomes.RAST.CDS.2887.
- ATP + CoA + Palmitate => PPi + AMP + H+ + Palmitoyl-CoA in the cytosol_0. Palmitate:CoA ligase (AMP-forming) (EC 6.2.1.3), encoded by Flavobacterium_frigidarium_S25_bc21__testmultiplegenomes.RAST.CDS.689.
- (R)-3-Hydroxydecanoyl-[acyl-carrier protein] => H+ + (2E)-Decenoyl-[acp] + H2O in the cytosol_0. (3R)-3-Hydroxybutanoyl-[acyl-carrier-protein] hydro-lyase (EC 2.3.1.85, 2.3.1.86, 4.2.1.58), encoded by unknown gene.
- NADH + 2 H+ + (2E)-Decenoyl-[acp] => NAD + Decanoyl-ACP in the cytosol_0. Decanoyl acyl carrier protein malonyl CoA C acyltransferasedecarboxylating oxoacyl and enoyl reducing (EC 1.3.1.9, 2.3.1.86), encoded by Flavobacterium_frigidarium_S25_bc21__testmultiplegenomes.RAST.CDS.2878 or Flavobacterium_frigidarium_S25_bc21__testmultiplegenomes.RAST.CDS.2882.